NAD(+) biosynthesis in Mangrovibacillus cuniculi

Class: Cofactor biosynthesis. Proteins placed by automatic annotation (unreviewed entries).

Sub-pathway: iminoaspartate from L-aspartate (oxidase route)
Step 1 of 1: L-aspartate oxidase (EC 1.4.3.16). Genes: G8O30_08680 (A0A7S8HFN9)
  L-aspartate + O2 = iminosuccinate + H2O2 [RHEA:25876]

Sub-pathway: nicotinate D-ribonucleotide from nicotinate
Step 1 of 1: nicotinate phosphoribosyltransferase (EC 6.3.4.21). Genes: G8O30_15830 (A0A7S8CE64)
  5-phospho-alpha-D-ribose 1-diphosphate + nicotinate + ATP + H2O = nicotinate beta-D-ribonucleotide + ADP + phosphate + diphosphate [RHEA:36163]

Sub-pathway: quinolinate from L-kynurenine
Step 2 of 3: kynureninase (EC 3.7.1.3). Genes: kynU (G8O30_03625, A0A7S8C9W7)
  3-hydroxy-L-kynurenine + H2O = 3-hydroxyanthranilate + L-alanine + H(+) [RHEA:25143]
  L-kynurenine + H2O = anthranilate + L-alanine + H(+) [RHEA:16813]

Sub-pathway: quinolinate from iminoaspartate
Step 1 of 1: quinolinate synthase (EC 2.5.1.72). Genes: nadA (G8O30_08670, A0A7S8HFY8)
  iminosuccinate + dihydroxyacetone phosphate = quinolinate + phosphate + 2 H2O + H(+) [RHEA:25888]

Sub-pathway: nicotinate D-ribonucleotide from quinolinate
Step 1 of 1: nicotinate-nucleotide diphosphorylase (carboxylating) (EC 2.4.2.19). Genes: nadC (G8O30_08675, A0A7S8HFS1)
  nicotinate beta-D-ribonucleotide + CO2 + diphosphate = quinolinate + 5-phospho-alpha-D-ribose 1-diphosphate + 2 H(+) [RHEA:12733]

Sub-pathway: deamido-NAD(+) from nicotinate D-ribonucleotide
Step 1 of 1: nicotinate-nucleotide adenylyltransferase (EC 2.7.7.18). Genes: nadD (G8O30_08265, A0A7S8HFW2)
  nicotinate beta-D-ribonucleotide + ATP + H(+) = deamido-NAD(+) + diphosphate [RHEA:22860]

Sub-pathway: NAD(+) from deamido-NAD(+) (ammonia route)
Step 1 of 1: NAD(+) synthase (EC 6.3.1.5). Genes: nadE (G8O30_15835, A0A7S8CED9)
  deamido-NAD(+) + NH4(+) + ATP = AMP + diphosphate + NAD(+) + H(+) [RHEA:21188]
